Hippo signaling pathway - fly - Chrysoperla carnea
KEGG pathway ccrn04391
Organism: Chrysoperla carnea (Eukaryotes > Animals > Insects > other Insecta)
Derived from the reference map by orthology, which does not show that the pathway is active here.
Class: Environmental Information Processing > Signal transduction

Hippo signaling is an evolutionarily conserved signaling pathway that controls organ size during development from flies to humans. The core of the drosophila pathway is a kinase cascade consisting of four proteins including Hippo, Salvador, Warts and Mats. Upon activation by stimuli such as high cell density in cell culture, the Hippo pathway kinase cascade phosphorylates and inhibits the transcriptional co-activator Yorkie, thereby promoting cell apoptosis and restricting organ size overgrowth. When the Hippo pathway is inactivated, Yorkie translocates into the nucleus to bind to transcriptional factors to promote cell growth and proliferation.

Interactions and regulation (reference wiring, genes placed by orthology):
fj inhibits ds.
ds binds ft.
ft indirectly inhibits dachs.
dachs inhibits wts.
wts inhibits 123302639 [YAP1] by phosphorylation.
ed binds ed.
ed binds 123292243 [ACTB_G1] group (123292243 [ACTB_G1], 123294873 [ACTB_G1], 123295327 [ACTB_G1], 123297559 [ACTB_G1], 123297690 [ACTB_G1]).
123292243 [ACTB_G1] group indirectly inhibits wts.
dco activates ft by phosphorylation.
l(2)gl inhibits aPKC.
aPKC indirectly activates Rassf.
app indirectly activates dachs.
fj activates ft.
bsk indirectly inhibits wts.
Mer activates sav.
The complex of 123302639 [YAP1] + scalloped induces expression of 123302216 [CCNE], fj, crb, dally, wg and 123298518 [KRN].
crb binds crb.
jub inhibits sav and wts.
l(2)gl indirectly inhibits 123302639 [YAP1].

Genes:
dally (123290547): dally [K02306]
wg (123290827): wingless-type MMTV integration site family, member 1 [K03209]
Pp2A-29B (123295131): serine\/threonine-protein phosphatase 2A 65 kDa regulatory subunit A alpha isoform isoform X1 [K03456]
baz (123296717): partitioning defective protein 3 [K04237]
tws (123298495): protein phosphatase PP2A 55 kDa regulatory subunit isoform X1 [K04354]
mts (123300899): serine/threonine-protein phosphatase 2A catalytic subunit alpha isoform [K04382; EC 3.1.3.16]
bsk (123300041): stress-activated protein kinase JNK isoform X1 [K04440; EC 2.7.11.24]
Mad (123294572): mothers against decapentaplegic homolog 1 [K04676]
123292243: actin, clone 403-like [K05692]
123294873: actin-5C [K05692]
123295327: actin, cytoplasmic A3a-like [K05692]
123297559: actin, muscle-like [K05692]
123297690: actin, muscle [K05692]
aPKC (123299555): atypical protein kinase C isoform X1 [K06069; EC 2.7.11.13]
sdt (123298997): MAGUK p55 subfamily member 5 [K06091]
par-6 (123305362): partitioning defective protein 6 [K06093]
l(2)gl (123297016): lethal(2) giant larvae protein [K06094]
123294118: patj homolog [K06095]
123302216: G1/S-specific cyclin-E1 [K06626]
14-3-3epsilon (123301798): 14-3-3 protein epsilon isoform X1 [K06630]
mats (123294007): MOB kinase activator 1 [K06685]
wts (123291739): serine/threonine-protein kinase Warts [K08791; EC 2.7.11.1]
dco (123296940): casein kinase I isoform X1 [K08960; EC 2.7.11.1]
scalloped (123292048): protein scalloped isoform X1 [K09448]
Rassf (123303479): Ras association domain-containing protein 2/4 [K09851]
dlg1 (123294017): disks large protein 1 [K12076]
scrib (123305000): protein scribble [K16175]
123294738: 14-3-3 protein zeta-like [K16197]
14-3-3zeta (123302157): 14-3-3 protein zeta [K16197]
ds (123305123): protocadherin-16/23 [K16507]
ft (123295019): protocadherin Fat 4 [K16669]
hth (123294097): homeobox protein homothorax isoform X1 [K16672]
fj (123301258): four-jointed box protein 1 [K16674]
app (123290918): palmitoyltransferase app [K16675; EC 2.3.1.225]
123302495: lipoma-prefererred partner [K16676]
dachs (123298503): dachs [K16677]
ed (123297006): echinoid [K16680]
crb (123292853): protein crumbs [K16681]
jub (123300918): LIM domain-containing protein jub [K16682]
Mer (123301528): merlin [K16684]
sav (123292340): scaffold protein salvador [K16686]
123302639: transcriptional coactivator YAP1 [K16687]
123298518: keren [K16691]
